Organism: Aliidiomarina halalkaliphila. Proteins placed by automatic annotation (unreviewed entries).

Sub-pathway: UDP from UMP (UMPK route)
Step 1 of 1: UMP kinase (EC 2.7.4.22). Genes: pyrH (FM042_01520, A0A552X3G0)
  UMP + ATP = UDP + ADP [RHEA:24400]

Sub-pathway: CTP from UDP
Step 2 of 2: CTP synthase (glutamine hydrolyzing) (EC 6.3.4.2). Genes: pyrG (FM042_01705, A0A552X3R6)
  UTP + L-glutamine + ATP + H2O = CTP + L-glutamate + ADP + phosphate + 2 H(+) [RHEA:26426]
  L-glutamine + H2O = L-glutamate + NH4(+) [RHEA:15889]
  UTP + NH4(+) + ATP = CTP + ADP + phosphate + 2 H(+) [RHEA:16597]

Pathway: CTP biosynthesis via de novo pathway (pyrimidine metabolism) in Aliidiomarina halalkaliphila.
